Phosphatidylethanolamine biosynthesis in Pyxidicoccus fallax

Class: Phospholipid metabolism. Proteins placed by automatic annotation (unreviewed entries).

Sub-pathway: phosphatidylethanolamine from CDP-diacylglycerol
Step 2 of 2: phosphatidylserine decarboxylase (EC 4.1.1.65). Genes: psd (HG543_46360, A0A848LXY7)
  a 1,2-diacyl-sn-glycero-3-phospho-L-serine + H(+) = a 1,2-diacyl-sn-glycero-3-phosphoethanolamine + CO2 [RHEA:20828]
